# Lipid metabolism > glycerolipid biosynthesis > phosphatidylethanolamine

Organism: Trifolium pratense
Source: MapMan bin assignment (PLAZA 5.0)

Lipid metabolism > glycerolipid biosynthesis > phosphatidylethanolamine > CDP-ethanolamine pathway (8):
TPR.G16711 TPR.G20508 TPR.G21637 TPR.G25447 TPR.G31097 TPR.G3186 TPR.G33130 TPR.G856

Lipid metabolism > glycerolipid biosynthesis > phosphatidylethanolamine > extramitochondrial phosphatidylserine decarboxylation pathway (1):
- TPR.G19731

Lipid metabolism > glycerolipid biosynthesis > phosphatidylethanolamine > mitochondrial phosphatidylserine decarboxylation pathway (7):
- TPR.G16394
- TPR.G26248
- TPR.G2186
- TPR.G6870
- TPR.G18111
- TPR.G3578
- TPR.G25514

Lipid metabolism > glycerolipid biosynthesis > phosphatidylethanolamine > lyso-phosphatidylethanolamine acyltransferase (LPEAT) (2):
TPR.G15768, TPR.G19519

Identifier: 5.2.4
Parent bin: Lipid metabolism > glycerolipid biosynthesis
Child terms with annotated genes: Lipid metabolism > glycerolipid biosynthesis > phosphatidylethanolamine > CDP-ethanolamine pathway (8); Lipid metabolism > glycerolipid biosynthesis > phosphatidylethanolamine > extramitochondrial phosphatidylserine decarboxylation pathway (1); Lipid metabolism > glycerolipid biosynthesis > phosphatidylethanolamine > mitochondrial phosphatidylserine decarboxylation pathway (7); Lipid metabolism > glycerolipid biosynthesis > phosphatidylethanolamine > lyso-phosphatidylethanolamine acyltransferase (LPEAT) (2)
